# Rcsd1
Organism: Mus musculus (translated from human by orthology)
Identifier: Q3UZA1
Protein name: CapZ-interacting protein

Regulation collected from pathway and interaction resources:
1. Mapk8 inhibits Rcsd1 [SIGNOR, dbPTM; PMID 15850461, 19369195, 19690332]
2. Mapkapk2 (MAP kinase-activated protein kinase 2) inhibits Rcsd1 [HPRD, PhosphoSite, REACH, RLIMS-P, SIGNOR, Sparser, dbPTM, iPTMnet; PMID 15850461, 19367720, 19690332]
3. Mapkapk3 (MAP kinase-activated protein kinase 3) inhibits Rcsd1 [REACH, RLIMS-P, SIGNOR, Sparser, dbPTM; PMID 15850461, 19367720, 19690332]
4. Mapk12 (Mitogen-activated protein kinase 12) inhibits Rcsd1 [SIGNOR, dbPTM; PMID 15850461, 19690332]
5. Mapk13 (Mitogen-activated protein kinase 13) inhibits Rcsd1 [SIGNOR, dbPTM; PMID 15850461, 19690332]
6. Creb1 (Cyclic AMP-responsive element-binding protein 1) activates Rcsd1 [SPIKE; PMID 20864035]
7. Ar (Androgen receptor) regulates transcription of Rcsd1 [HTRIdb; PMID 20610535]
8. E2f4 (Transcription factor E2F4) regulates transcription of Rcsd1 [HTRIdb; PMID 17531812]
9. Foxp3 (Forkhead box protein P3) regulates transcription of Rcsd1 [HTRIdb; PMID 20554955]
10. Phosphorylation at Ser68 by Mapk8 [SIGNOR, dbPTM; PMID 15850461]; Mapk13 [SIGNOR; PMID 15850461]
11. Phosphorylation at Ser83 by Mapk8 [SIGNOR, dbPTM; PMID 15850461]
12. Phosphorylation at Ser108 by Mapk13 [SIGNOR, dbPTM; PMID 15850461, 19690332]; Mapk12 [SIGNOR, dbPTM; PMID 15850461, 19690332]
13. Phosphorylation at Ser179 by Mapkapk3 [HPRD, PhosphoSite, REACH, RLIMS-P, SIGNOR, Sparser, dbPTM; PMID 15850461, 19367720, 19690332]; Mapkapk2 [HPRD, PhosphoSite, REACH, RLIMS-P, SIGNOR, Sparser, dbPTM; PMID 15850461, 19367720, 19690332]
14. Phosphorylation at Ser216 by Mapk8 [SIGNOR, dbPTM; PMID 15850461, 19369195, 19690332]
15. Phosphorylation at Ser244 by Mapkapk3 [SIGNOR, Sparser; PMID 15850461]; Mapkapk2 [PhosphoSite, REACH, SIGNOR, Sparser; PMID 15850461]